One subsystem of EMBL GEMs Serinicoccus chungangensis CD08 5, a genome-scale metabolic model of Serinicoccus chungangensis CD08 5: 23 reactions and 29 genes.
The model file names no subsystems; reactions are grouped by the subsystem or pathway that their identifiers have in BiGG, VMH, KEGG or MetaCyc, so a group may be only a fragment of its pathway.

reaction | equation | compartment | EC | gene rule | PMID
Alcohol dehydrogenase (ethanol, NADP) | Ethanol + NADP+ <-> Acetaldehyde + H+ + NADPH | cytosol | 1.1.1.1, 1.1.1.184, 1.1.1.2 | WP_058891436.1 or WP_058891615.1 | -
Enolase | D-Glycerate 2-phosphate <-> H2O + Phosphoenolpyruvate | cytosol | 4.2.1.11 | WP_058890870.1 | -
Pyruvate kinase | ADP + H+ + Phosphoenolpyruvate -> ATP + Pyruvate | cytosol | 2.7.1.40 | WP_058891219.1 or WP_058892372.1 | -
L-lactate dehydrogenase | L-Lactate + NAD+ <-> H+ + NADH + Pyruvate | cytosol | 1.1.1.27 | WP_083518913.1 | -
Pyruvate dehydrogenase | CoA + NAD+ + Pyruvate -> Acetyl-CoA + CO2 + NADH | cytosol | 2.3.1.12 | WP_058890049.1 and WP_058891548.1 and WP_058892366.1 | -
Fructose-bisphosphate aldolase | D-Fructose 1,6-bisphosphate <-> Dihydroxyacetone phosphate + Glyceraldehyde 3-phosphate | cytosol | 4.1.2.13 | WP_058892164.1 | -
Triose-phosphate isomerase | Dihydroxyacetone phosphate <-> Glyceraldehyde 3-phosphate | cytosol | 5.3.1.1 | WP_058891034.1 or WP_058891035.1 | -
Glyceraldehyde-3-phosphate dehydrogenase | Glyceraldehyde 3-phosphate + NAD+ + Phosphate <-> 3-Phospho-D-glyceroyl phosphate + H+ + NADH | cytosol | 1.2.1.59 | WP_058891033.1 or WP_083518551.1 | -
Phosphoglycerate kinase | 3-Phospho-D-glycerate + ATP <-> 3-Phospho-D-glyceroyl phosphate + ADP | cytosol | 2.7.2.3 | WP_058891034.1 | -
Fructose-bisphosphatase | D-Fructose 1,6-bisphosphate + H2O -> D-Fructose 6-phosphate + Phosphate | cytosol | 3.1.3.11 | WP_058889923.1 | -
Glucose 6 phosphate isomerase | Beta D glucose 6 phosphate <-> D-Fructose 6-phosphate | cytosol | 5.3.1.9 | WP_058891040.1 | -
Glucose-6-phosphate isomerase | D-Glucose 6-phosphate <-> D-Fructose 6-phosphate | cytosol | 5.3.1.9 | WP_058891040.1 | -
Glycine-cleavage complex | NAD+ + Dihydrolipolprotein -> H+ + NADH + Lipoylprotein | cytosol | 1.8.1.4 | - | -
PEPCK re | GTP + Oxaloacetate -> CO2 + GDP + Phosphoenolpyruvate | cytosol | 4.1.1.32 | WP_058890100.1 | -
Phosphoglycerate mutase | D-Glycerate 2-phosphate <-> 3-Phospho-D-glycerate | cytosol | 5.4.2.12 | WP_058889995.1 or WP_058890298.1 or WP_058892423.1 | -
Glucose-6-phosphate phosphatase | D-Glucose 6-phosphate + H2O -> D-Glucose + Phosphate | cytosol | 3.1.3.9 | WP_058892262.1 | -
Hexokinase (D-glucose:ATP) | ATP + D-Glucose -> ADP + D-Glucose 6-phosphate + H+ | cytosol | 2.7.1.2 | WP_058891525.1 or WP_058891526.1 | -
1,4-alpha-glucan branching enzyme (glycogen -> bglycogen) | Glycogen -> Branching glycogen | cytosol | 2.4.1.18 | WP_058890704.1 or WP_058892717.1 | -
Glycogen phosphorylase | Branching glycogen + Phosphate -> D-Glucose 1-phosphate | cytosol | 2.4.1.1 | WP_058890443.1 | -
Glucose-1-phosphate adenylyltransferase | ATP + D-Glucose 1-phosphate + H+ -> ADPglucose + Diphosphate | cytosol | 2.7.7.27 | WP_083518793.1 or WP_083518987.1 | -
Glycogen synthase (ADPGlc) | ADPglucose -> ADP + Glycogen + H+ | cytosol | 2.4.1.21 | - | -
Glycogen phosphorylase | Glycogen + Phosphate -> D-Glucose 1-phosphate | cytosol | - | WP_058890443.1 or WP_058892717.1 | -
Glycogen debranching enzyme (bglycogen -> glycogen) | Branching glycogen -> Glycogen | cytosol | 2.4.1.18 | WP_058891264.1 | -

Genes: WP_058891436.1, WP_058891615.1, WP_058890870.1, WP_058892164.1, WP_058889923.1, WP_058891040.1, WP_058892262.1, WP_058891033.1, WP_083518551.1, WP_058890704.1, WP_058892717.1, WP_058890443.1, WP_058891264.1, WP_083518793.1, WP_083518987.1, WP_058891525.1, WP_058891526.1, WP_083518913.1, WP_058890049.1, WP_058891548.1, WP_058892366.1, WP_058890100.1, WP_058891034.1, WP_058889995.1, WP_058890298.1, WP_058892423.1, WP_058891219.1, WP_058892372.1, WP_058891035.1

Subsystem: Glycolysis / Gluconeogenesis